Dactylonectria macrodidyma MPI-CAGE-AT-0147 v1.0 (Dacma1)
=========================================================

Carbohydrate-active enzymes of this genome, by CAZy family (JGI protein ids).
Taxonomy ID: 307937
Lineage: cellular organisms; Eukaryota; Opisthokonta; Fungi; Dikarya; Ascomycota; saccharomyceta; Pezizomycotina; leotiomyceta; sordariomyceta; Sordariomycetes; Hypocreomycetidae; Hypocreales; Nectriaceae; Dactylonectria
PMID: 34893598
Glycoside Hydrolases (GH) in 531 proteins; GlycosylTransferases (GT) in 137 proteins; Polysaccharide Lyases (PL) in 38 proteins; Carbohydrate Esterases (CE) in 62 proteins; Auxiliary Activitys (AA) in 96 proteins; Carbohydrate-Binding Modules (CBM) in 131 proteins

GH1
  699154
  934099
  884782
  162350
  836836
  774522
  143362
  758243
  768640
GH2
  634860
  499015
  918966
  700175
  868129
  932033
  194332
  928492
  940638
  719422
  873087
  860675
GH3
  875200
  854542
  767464
  696633
  760758
  900763
  13729
  874037
  774586
  703926
  940668
  752330
  843973
  934708
  428248
  898441
  862162
  842510
  700394
  906442
  757095
  901570
  949077
  264046
  847743
  919318
  915809
  689318
  845528
  767111
  673271
  334498
  700938
  700009
  640907
  843300
  855200
  431854
  874456
  918882
  376529
  645540
  839893
  950863
  864300
  872836
  715338
  894510
  921608
  898806
  884961
  670842
  648272
  699378
  666326
  795681
GH5
  59705
  869611
  848582
  848227
  849791
  919045
  638183
  248742
  699964
  767480
  185282
  854165
  886980
  757508
  668626
  764533
  672236
  799288
  948349
  799190
  950431
GH6
  638098
GH7
  860638
GH7+CBM1
  909706
  870244
GH10
  915989
  843252
  871665
  456347
GH10+CBM1
  460571
GH11
  950452
  789419
GH11+CBM1
  641708
GH12
  890703
  700293
  659099
  661699
  839522
  721054
  643686
GH13
  637150
  644033
  717075
  839070
  688095
  658544
  950052
  773977
  642807
GH13+GH133
  658394
GH13+GT5
  862017
GH15
  635617
GH15+CBM20
  412999
  702062
  858357
GH16
  689343
  849554
  664671
  927147
  667688
  774778
  649867
  682109
  53616
  148458
  860294
  735761
  642899
  782441
  334587
  122206
  3063
  930862
  915428
  954296
  753095
  170681
  811480
  640380
  920740
  850493
  668793
  643053
  860060
  943759
  823120
  849449
  204062
  798854
  671477
  810034
  721116
  227697
  671425
  848585
  780666
  862380
  829193
  682656
  621561
GH17
  672696
  915729
  802291
  104523
  668417
  785707
  871360
  222067
  730954
  784196
  846819
  845465
GH18
  795494
  361600
  798000
  659701
  891876
  499913
  780418
  4635
  830505
  380024
  585683
  806816
  900954
  798626
  831975
  636191
  659980
  670184
  668208
  807386
  924239
  782108
  919658
  670590
  420016
  500710
  785342
  913002
  807087
GH18+CBM18+GH18
  718474
GH20
  797779
  656831
GH23
  756371
GH24
  701886
  692977
  952908
  756273
  736248
GH27
  837761
  866594
GH27+CBM35
  857052
GH28
  899120
  802439
  866685
  791758
  676003
  771856
  884876
  690071
  764338
  869092
  601613
  908248
  696211
  723075
  663226
  730484
  707613
  905877
  798303
  698485
  690549
  724468
  843590
GH29
  866601
GH30
  485012
  484957
  691255
GH31
  773826
  720035
  950808
  951071
  848328
  711741
  952354
  903367
  765058
  13733
  879498
  684202
GH32
  849076
  648390
  839423
  782457
  150397
  693068
GH33
  655840
  849199
  814348
  668731
GH35
  927856
  910719
  926405
  687859
  92458
  456282
  871175
  950065
GH36
  919043
  661310
  928289
GH37
  476308
  760253
GH38
  635837
  808836
GH39
  619842
  856977
  840306
  713177
  661542
GH43
  839899
  813555
  755210
  642632
  657896
  701131
  849071
  48914
  910736
  914692
  952607
  899802
  878446
  848000
  861522
  284137
  871948
GH43+CBM35
  808823
  813457
  853305
GH43+CBM42
  765892
GH43+CBM91
  791461
  894466
  927944
  701746
  843442
  322906
  673235
  764656
  646849
  927795
  760024
  899316
  873080
  888765
  224652
  485637
GH43+CBMnc
  697083
GH43+GH43
  853105
GH45+CBM1
  227338
GH47
  140144
  474929
  648830
  672439
  864413
  188686
  911369
  784081
  397931
  855085
  777830
  786888
  647976
  636880
GH49
  839431
  874858
GH51
  662146
  906542
  849292
  934142
  782142
  222827
GH53
  810341
  785846
GH54+CBM42
  92917
GH55
  853744
  668266
  154425
  633625
  353793
GH62
  666305
  934711
GH63
  667714
  639964
GH64
  809892
  849460
  848596
  933711
  813842
  849377
  903415
  901121
  669104
  915204
  668695
  930810
GH65
  863503
GH67
  913902
GH71
  895858
GH71+CBM24
  656038
GH72
  932970
  407112
GH72+CBM43
  649364
  485426
GH74
  761571
GH74+CBM1
  756185
GH75
  678357
  695437
GH76
  674618
  865468
  942582
  635327
  329417
  268931
  461205
GH78
  925486
  914747
  925273
  853173
  913605
  902910
  934619
  639871
  638470
  844037
  785391
  682485
  843399
  925487
  50322
  850838
  789360
  653964
  924438
  691872
  651342
  774585
  852124
GH79
  866294
  675770
  854074
GH81
  672675
  632190
GH88
  667984
  934821
  639262
  606934
  457711
  947554
GH92
  799381
  867603
GH93
  251226
  842732
  952086
  700325
  651383
  891382
GH95
  693046
  152700
  899122
  910505
  773811
GH105
  918012
  783927
  880911
GH114
  766720
  675806
  802743
  883339
  884263
  676037
GH115
  660342
  906025
  707668
GH125
  954007
  27029
  200018
GH127
  760878
  802806
GH128
  195921
  787975
  790079
GH131
  684658
GH132
  879114
  87233
GH134
  948785
GH135
  657910
  667403
  662718
  673308
  928705
  501260
  656429
GH146
  882323
GH152
  670604
  659875
  43859
  659578
GH154
  869346
  499026
  782345
  680035
GH162
  662312
GH172
  901451
  900917
  892710
GHnc
  899636
  897022
  881952
  846650
  643988
  881081
  926502
  759034
  787192
  430901
GT1
  652405
  913302
  652112
  836846
  789732
  380656
  713331
  694216
  793231
  797628
  790701
  948234
  453339
  145557
  918891
  652852
  130413
  223652
  919015
  691311
GT2
  664465
  755528
  144061
  152243
  840209
  778002
  847605
  102270
  887312
  463492
  835031
  225529
  778586
  934047
  388249
  692554
  927895
  685215
  468852
  812752
  762199
  949795
GT3
  271173
GT4
  196418
  791149
  684471
  652499
  710989
  914408
  903410
  842591
GT8
  931345
  882914
  939455
  722034
  824634
  715666
  858679
  362831
GT15
  644363
  66644
  887117
  278523
GT17
  509295
GT20
  872550
  90807
  405985
GT21
  780368
GT22
  512037
  169299
  804545
  803821
GT24
  731453
GT31
  253925
  647558
  657553
GT32
  772073
  338526
  848455
  847705
  807969
  141040
  805052
  660642
GT33
  257637
GT34
  170857
  324221
GT35
  641102
GT39
  447276
  773379
  188541
GT41
  881946
GT48
  890582
  900541
GT50
  393992
GT57
  690738
  798406
GT58
  95486
GT59
  94756
GT62
  759032
  172728
  200763
GT64
  907306
  782825
GT66
  776842
GT69
  830338
  408045
  809523
  826556
  777491
  288517
  885637
GT71
  643586
  779985
GT76
  643850
GT90
  480133
  854142
  813991
  500233
  881954
  941300
GTnc
  702574
  894248
  796116
  773961
  928532
  814179
  179845
  883171
  849528
  177418
  919012
  765163
  898016
  767825
  814126
PL1
  944123
  454373
  656849
  752289
  917199
  779233
  934947
  727868
  895571
  838006
  661906
  644004
  763080
PL1+CBM1
  657483
PL3
  879426
  814507
  918950
  663865
  898926
  665128
  660923
  637479
PL4
  728211
  878275
  859253
  677840
  840106
  763701
PL7
  910684
PL9
  905999
  850745
PL11
  839088
  907927
PL26
  643120
  681346
PL42
  657504
CE1
  886774
  767145
CE1+CBM1
  943381
CE2
  689927
CE4
  182358
  846376
CE5
  713120
  948836
  899006
  196769
  426772
  754027
  239399
  867517
  445709
  718045
  669315
  771922
  763630
  904144
  809623
  719553
  905889
  756261
  889425
CE5+CBM1
  855238
CE8
  884877
  916728
  696670
  707964
  641392
  931034
  760667
CE8+CE8+CE8+CE8+CE8
  457907
CE8+PL1
  678913
CE9
  863674
  667112
CE12
  926472
  860416
  646469
  656649
  841747
  846112
  846214
CE16
  899089
  906730
  692667
  813561
CEnc
  883569
  906540
  908531
AA1
  778404
  868715
  659134
  337899
  898910
  881308
  915972
  850812
  864044
  789522
  637565
  932554
  871797
  50000
  934604
AA2
  60603
  658792
AA3
  721912
  766576
  845460
  453813
  882585
  14249
  687844
  131381
  926925
  201828
  653257
  898397
  847450
  911798
  730574
  701766
  858420
  647501
  89670
  765475
  457031
  774026
  898758
  349433
  813506
  696143
  734312
  891368
  670217
  902683
  890765
  872750
  696586
  906779
  892266
  243609
  847939
AA4
  653675
  866623
  838199
  783750
  951608
AA5
  638809
  669589
  912197
AA6
  790283
AA7
  773519
  639478
AA8
  666276
AA8+AA3
  952865
  136675
  633617
AA9
  756966
  755865
  587898
  885640
  900103
  838565
  697678
  785276
  854252
  947573
AA9+CBM1
  661814
AA9+CBM18
  332041
AA11
  913586
  843251
  268203
  917773
  880468
AA12
  347553
AA13+CBM20
  905543
AA14
  860355
CBM1
  659453
  932615
  927970
CBM1+GH12
  845776
CBM1+GH5
  924509
  441935
CBM1+GH6
  758468
CBM1+PL3
  480241
CBM18
  895874
CBM18+CBM18
  916109
  665891
  895596
CBM18+CBM18+CBM18+CBM18+CBM18+CBM18+CBM18+CBM18+CBM18+CBM18+CBM18
  952826
CBM18+CBM18+GH18
  873220
  666993
CBM18+CE4+CBM18
  883704
CBM18+CE4+CBM18+CBM18
  954408
  837100
CBM18+GH16
  66053
  840184
CBM18+GH18
  668147
  890173
CBM21
  698898
  150942
  656106
  611388
  615789
  910945
  612063
  692911
  823846
  702217
CBM21+GH13
  663853
CBM32+AA5
  771828
  774054
  830726
  806317
CBM38+GH32
  370048
  861912
  818074
  901423
CBM48
  650436
CBM48+GH13
  644355
CBM50
  652954
  663942
  911822
  808937
  655805
  791627
  352173
  658647
CBM50+CBM18+GH18
  634433
  789377
CBM50+CBM50
  914530
  952624
  699934
CBM50+CBM50+CBM18+GH18
  856953
  873065
  868561
  839512
  863912
CBM50+CBM50+CBM50
  664340
  668190
  884012
CBM50+CBM50+CBM50+CBM50
  668135
  870186
  643744
  700905
CBM50+GH55
  664127
CBM63
  501227
  732789
  878832
CBM67+GH78
  808894
CBM87+CE18
  666687
  951783
  652594
  726606
  697202
  898281
  229376
  863374
CBMnc
  279046